S-adenosyl-L-methionine biosynthesis in Spirosoma radiotolerans

Class: Amino-acid biosynthesis. Proteins placed by automatic annotation (unreviewed entries).

Sub-pathway: S-adenosyl-L-methionine from L-methionine
Step 1 of 1: methionine adenosyltransferase (EC 2.5.1.6). Genes: metK (SD10_05630, A0A0E3V5U7)
  L-methionine + ATP + H2O = S-adenosyl-L-methionine + phosphate + diphosphate [RHEA:21080]
